DNA damage response > base excision repair (BER) > apurinic/apyrimidinic (AP) endonuclease activities > AP-endonuclease (APE1)
Zostera marina, MapMan bin assignment (PLAZA 5.0)

Identifier: 14.5.10.1
Parent bin: DNA damage response > base excision repair (BER) > apurinic/apyrimidinic (AP) endonuclease activities

Genes assigned to this bin (1):
- Zosma02g00090
